N(7)-methylguanine-tRNA biosynthesis in Corynebacterium auriscanis

Class: tRNA modification. Proteins placed by automatic annotation (unreviewed entries).

Member: tRNA (guanine(46)-N(7))-methyltransferase (EC 2.1.1.33). Genes: trmB (MA47_10005, A0A0A2DFZ1)
  guanosine(46) in tRNA + S-adenosyl-L-methionine = N(7)-methylguanosine(46) in tRNA + S-adenosyl-L-homocysteine [RHEA:42708]
